Methionine Metabolism in Micromonospora peucetia DSM 43363
Subsystem of EMBL GEMs Micromonospora peucetia DSM 43363, a genome-scale metabolic model of Micromonospora peucetia DSM 43363. It holds 21 reactions and 15 genes.
The model file names no subsystems; reactions are grouped by the subsystem or pathway that their identifiers have in BiGG, VMH, KEGG or MetaCyc, so a group may be only a fragment of its pathway.

1. Homoserine O trans acetylase, EC 2.3.1.31
   Acetyl-CoA + L-Homoserine <=> CoA + O Acetyl L homoserine  (cytosol)

2. O acetylhomoserine  thiol  lyase, EC 2.5.1.49
   Hydrogen sulfide + O Acetyl L homoserine => Acetate + H+ + L-Homocysteine  (cytosol)
   Genes: WP_091630409.1

3. Adenosylhomocysteinase, EC 3.3.1.1
   S-Adenosyl-L-homocysteine + H2O <=> Adenosine + L-Homocysteine  (cytosol)
   Genes: WP_091622305.1

4. Cystathionine beta synthase, EC 4.2.1.22
   L-Homocysteine + L-Serine => L-Cystathionine + H2O  (cytosol)
   Genes: WP_091622554.1

5. Cystathionine g lyase, EC 4.4.1.1
   L-Cystathionine + H2O => 2-Oxobutanoate + L-Cysteine + Ammonium  (cytosol)
   Genes: WP_091629878.1

6. Metb1, EC 2.5.1.48
   L-Cysteine + O Acetyl L homoserine => Acetate + L-Cystathionine + H+  (cytosol)
   Genes: WP_091630409.1

7. Cystathionine b-lyase, EC 4.4.1.8
   L-Cystathionine + H2O => L-Homocysteine + Ammonium + Pyruvate  (cytosol)
   Genes: WP_091630409.1 or WP_091633945.1

8. Homocysteine S-methyltransferase, EC 2.1.1.10
   S-Adenosyl-L-methionine + L-Homocysteine => S-Adenosyl-L-homocysteine + H+ + L-Methionine  (cytosol)
   Genes: WP_091627363.1

9. S-adenosylhomocysteine nucleosidase, EC 3.2.2.9
   S-Adenosyl-L-homocysteine + H2O => Adenine + S-Ribosyl-L-homocysteine  (cytosol)
   Genes: WP_091631064.1

10. Methionine adenosyltransferase, EC 2.5.1.6
   ATP + H2O + L-Methionine => S-Adenosyl-L-methionine + Phosphate + Diphosphate  (cytosol)
   Genes: WP_091632919.1

11. Methionine g lyase, EC 4.4.1.11
   H2O + L-Methionine => 2-Oxobutanoate + Ammonium + Methanethiol  (cytosol)
   Genes: WP_091630409.1

12. Methionine oxidation (spontaneous)
   Hydrogen peroxide + L-Methionine => H2O + L-Methionine Sulfoxide  (cytosol)
   Genes: none (spontaneous)

13. L-methionine-S-oxide reductase, EC 1.8.4.14
   L-Methionine Sulfoxide + Reduced thioredoxin => H2O + L-Methionine + Oxidized thioredoxin  (cytosol)
   Genes: (WP_091622527.1 and WP_091623225.1) or (WP_091622527.1 and WP_091625449.1)

14. Methionine oxidation 2 (spontaneous)
   Hydrogen peroxide + L-Methionine => H2O + L-methionine-R-sulfoxide  (cytosol)
   Genes: none (spontaneous)

15. L-methionine-R-sulfoxide reductase, EC 1.8.4.14
   L-methionine-R-sulfoxide + Reduced thioredoxin => H2O + L-Methionine + Oxidized thioredoxin  (cytosol)
   Genes: WP_091620205.1

16. Methionine synthase, EC 2.1.1.13
   5-Methyltetrahydrofolate + L-Homocysteine => H+ + L-Methionine + 5,6,7,8-Tetrahydrofolate  (cytosol)
   Genes: WP_091625989.1 or WP_091631147.1 or WP_091631375.1

17. METS, EC 2.1.1.13
   5-Methyltetrahydrofolate + L-Homocysteine => L-Methionine + 5,6,7,8-Tetrahydrofolate  (cytosol)
   Genes: WP_091631375.1

18. O-succinylhomoserine lyase (L-cysteine), EC 2.5.1.48
   L-Cysteine + O-Succinyl-L-homoserine => L-Cystathionine + H+ + Succinate  (cytosol)
   Genes: WP_091629878.1 or WP_091630409.1

19. Homoserine O-succinyltransferase, EC 2.3.1.46
   L-Homoserine + Succinyl-CoA => CoA + O-Succinyl-L-homoserine  (cytosol)

20. O-succinylhomoserine lyase (H2S), EC 2.5.1.48
   Hydrogen sulfide + O-Succinyl-L-homoserine => H+ + L-Homocysteine + Succinate  (cytosol)
   Genes: WP_091629878.1 or WP_091630409.1

21. O succinylhomoserine lyase  elimination   reversible, EC 4.2.99.9
   H2O + O-Succinyl-L-homoserine => 2-Oxobutanoate + H+ + Ammonium + Succinate  (cytosol)
   Genes: WP_091629878.1 or WP_091630409.1